L-phenylalanine biosynthesis in Secundilactobacillus kimchicus JCM 15530

Class: Amino-acid biosynthesis. Proteins placed by automatic annotation (unreviewed entries).

Sub-pathway: phenylpyruvate from prephenate
Step 1 of 1: prephenate dehydratase (EC 4.2.1.51). Genes: FC96_GL002522 (A0A0R1HM22)
  prephenate + H(+) = 3-phenylpyruvate + CO2 + H2O [RHEA:21648]
